Organism: Chenopodium quinoa
Source: MapMan bin assignment (PLAZA 5.0)

Genes assigned to this bin (3):
- AUR62037544
- AUR62042589
- LOC110700727 (glyceraldehyde-3-phosphate dehydrogenase A, chloroplastic-like)

MapMan bin: Photosynthesis > calvin cycle > glyceraldehyde 3-phosphate dehydrogenase
Identifier: 1.2.3
Parent bin: Photosynthesis > calvin cycle
